Riboflavin biosynthesis in Neisseria bacilliformis ATCC BAA-1200

Class: Cofactor biosynthesis. Proteins placed by automatic annotation (unreviewed entries).

Sub-pathway: 2-hydroxy-3-oxobutyl phosphate from D-ribulose 5-phosphate
Step 1 of 1: 3,4-dihydroxy-2-butanone-4-phosphate synthase (EC 4.1.99.12). Genes: ribBA (HMPREF9123_1826, F2BDM0)
  D-ribulose 5-phosphate = (2S)-2-hydroxy-3-oxobutyl phosphate + formate + H(+) [RHEA:18457]

Sub-pathway: 5-amino-6-(D-ribitylamino)uracil from GTP
Step 1 of 4: GTP cyclohydrolase II (EC 3.5.4.25). Genes: ribA2 (HMPREF9123_1360, F2BCD2)
  GTP + 4 H2O = 2,5-diamino-6-hydroxy-4-(5-phosphoribosylamino)-pyrimidine + formate + 2 phosphate + 3 H(+) [RHEA:23704]
Step 2 of 4: diaminohydroxyphosphoribosylaminopyrimidine deaminase (EC 3.5.4.26); 5-amino-6-(5-phosphoribosylamino)uracil reductase (EC 1.1.1.193). Genes: ribD (HMPREF9123_0635, F2BAG3)
  2,5-diamino-6-hydroxy-4-(5-phosphoribosylamino)-pyrimidine + H2O + H(+) = 5-amino-6-(5-phospho-D-ribosylamino)uracil + NH4(+) [RHEA:21868]
  5-amino-6-(5-phospho-D-ribitylamino)uracil + NADP(+) = 5-amino-6-(5-phospho-D-ribosylamino)uracil + NADPH + H(+) [RHEA:17845]

Sub-pathway: riboflavin from 2-hydroxy-3-oxobutyl phosphate and 5-amino-6-(D-ribitylamino)uracil
Step 1 of 2: 6,7-dimethyl-8-ribityllumazine synthase (EC 2.5.1.78). Genes: ribH (HMPREF9123_1753, F2BDE7)
  (2S)-2-hydroxy-3-oxobutyl phosphate + 5-amino-6-(D-ribitylamino)uracil = 6,7-dimethyl-8-(1-D-ribityl)lumazine + phosphate + 2 H2O + H(+) [RHEA:26152]
